A KEGG organism pathway
Organism: Psychrobacter arcticus (Prokaryotes > Bacteria > other Gammaproteobacteria > Psychrobacter)
Genes are placed on KEGG's reference pathway by orthology. The organism may not use every step.

Reactions:
  UDP-glucose <=> UDP-glucuronate. UDP-glucose + H2O + 2 NAD+ <=> UDP-glucuronate + 2 NADH + 2 H+ (R00286, EC 1.1.1.22). Catalysed by UDPglucose 6-dehydrogenase: Psyc_0110.
  D-Glucose 1-phosphate => UDP-glucose. UTP + D-Glucose 1-phosphate <=> Diphosphate + UDP-glucose (R00289, EC 2.7.7.9). Catalysed by UTP--glucose-1-phosphate uridylyltransferase: galU (Psyc_0108).
  D-Ribulose 5-phosphate <=> D-Xylulose 5-phosphate (R01529, EC 5.1.3.1). Catalysed by ribulose-phosphate 3-epimerase: rpe (Psyc_1715).

This pathway is Pentose and glucuronate interconversions - Psychrobacter arcticus.
KEGG pathway par00040
Class: Metabolism > Carbohydrate metabolism
